TCA cycle (plant)

Organism: Saccharum spontaneum
Source: Plant Reactome R-SSP-1119533; GO: tricarboxylic acid cycle (GO:0006099)

Inferred computationally, by protein orthology, from the curated rice pathway; names of forms and residue numbers follow that pathway's proteins.

Part of: Generation of precursor metabolites and energy

Steps in order, forming a cycle whose starting point here is arbitrary:

(1) oxaloacetate + acetyl-CoA + H2O => citrate + CoA-SH
Inputs: OA + Ac-CoA + H2O
Outputs: CIT + CoA-SH
Takes place in: mitochondrial matrix
Catalysed by: Homologues of citrate synthase (LOC_OS02G10070.1), obsolete citrate (Si)-synthase activity (EC 2.3.3.1)
Where:
  OA = oxaloacetate(2-)
  Ac-CoA = acetyl-CoA(4-)
  CIT = citrate(3-)
  CoA-SH = coenzyme A(4-)
  Homologues of citrate synthase (LOC_OS02G10070.1) = any of Sspon.04G0015990-2B, Sspon.04G0015990-1A
Follows, from another pathway: pyruvate + CoA-SH + NAD+ => acetyl-CoA + CO2 + NADH + H+ (in Mitochondrial pyruvate metabolism)
Followed by: step 2

(2) citrate <=> isocitrate
Inputs: CIT
Outputs: ISCIT
Takes place in: mitochondrial matrix
Catalysed by: ACO, aconitate hydratase activity (EC 4.2.1.3)
Where:
  ISCIT = D-threo-isocitrate(3-)
  ACO = any of Homologues of aconitate hydratase 1 (LOC_OS08G09200.1), Homologues of aconitate hydratase 2 (LOC_OS03G04410.1)
  Homologues of aconitate hydratase 1 (LOC_OS08G09200.1) = any of Sspon.06G0009770-4D, Sspon.06G0023260-3D, Sspon.06G0009790-1A, Sspon.06G0023260-1P, Sspon.06G0023260-1B
  Homologues of aconitate hydratase 2 (LOC_OS03G04410.1) = any of Sspon.01G0002150-1P, Sspon.01G0002150-2B, Sspon.01G0002150-4D
Followed by: step 3

(3) isocitrate + NAD+ => 2-oxoglutarate + CO2 + NADH + H+
Inputs: ISCIT + NAD+
Outputs: 2OG + CO2 + NADH + H+
Takes place in: mitochondrial matrix
Catalysed by: IDH (NAD) complex, isocitrate dehydrogenase (NAD+) activity (EC 1.1.1.41)
Where:
  2OG = 2-oxoglutarate(2-)
  IDH (NAD) complex = complex of Homologues of IDH (NAD) r2 (LOC_OS04G40310.1, Sspon.03G0016690-2B
  Homologues of IDH (NAD) r2 (LOC_OS04G40310.1 = any of Sspon.05G0008810-3D, Sspon.05G0008810-1A, Sspon.05G0008810-2C
Followed by: step 4

(4) 2-oxoglutarate + coA-SH + NAD+ => succinyl-CoA + CO2 + NADH + H+
Inputs: 2OG + CoA-SH + NAD+
Outputs: SUCC-CoA + CO2 + NADH + H+
Takes place in: mitochondrial matrix
Catalysed by: OGDH complex, obsolete oxoglutarate dehydrogenase (NAD+) activity (EC 1.2.1.105)
Where:
  SUCC-CoA = succinyl-CoA(5-)
  OGDH complex = complex of Homologues of 2-oxoglutarate dehydrogenase E1 component putative 2, Homologues of 2-oxoglutarate dehydrogenase E2 component putative, Homologues of LPDE3-1 (LOC_OS01G22520.1)
  Homologues of 2-oxoglutarate dehydrogenase E1 component putative 2 = any of Sspon.08G0000150-1A, Sspon.08G0000180-1A
  Homologues of 2-oxoglutarate dehydrogenase E2 component putative = any of Sspon.05G0004840-2B, Sspon.05G0004840-3D, Sspon.05G0004840-1A
  Homologues of LPDE3-1 (LOC_OS01G22520.1) = any of LPDE3-1 (LOC_OS01G22520.1) (Sspon.03G0014960-2B), LPDE3-1 (LOC_OS01G22520.1) (Sspon.03G0014960-1A), LPDE3-1 (LOC_OS01G22520.1) (Sspon.03G0014960-3C)
Followed by: step 5

(5) succinyl-CoA + ADP + orthophosphate => succinate + ATP + CoA-SH
Inputs: SUCC-CoA + ADP + Pi
Outputs: SUCCA + ATP + CoA-SH
Takes place in: mitochondrial matrix
Catalysed by: SCS dimer, succinate-CoA ligase (ADP-forming) activity (EC 6.2.1.5)
Where:
  SUCCA = succinate(2-)
  SCS dimer = complex of Homologues of SCS alpha (LOC_OS07G38970.1), Ghost homologue of SCS beta (LOC_OS02G40830.1)
  Homologues of SCS alpha (LOC_OS07G38970.1) = any of Sspon.02G0004530-3C, Sspon.02G0004530-1A
Followed by: step 6

(6) succinate + ubiquinone => fumarate + ubiquinol
Inputs: SUCCA [mitochondrial matrix] + CoQ [mitochondrial inner membrane]
Outputs: FUMA [mitochondrial matrix] + QH2 [mitochondrial inner membrane]
Catalysed by: SDH complex [mitochondrial inner membrane], succinate dehydrogenase (quinone) activity (EC 1.3.5.1)
Where:
  CoQ = coenzyme Q10
  FUMA = fumarate(2-)
  QH2 = ubiquinol
  SDH complex = complex of Sspon.02G0052170-1C, Homologues of SDH2-1 (LOC_OS08G02640.1), Homologues of SDH3-1 (LOC_OS02G02940.1), Ghost homologue of SDH4 (LOC_Os01g70980)
  Homologues of SDH2-1 (LOC_OS08G02640.1) = any of Sspon.06G0012470-1A, Sspon.06G0012470-2B
  Homologues of SDH3-1 (LOC_OS02G02940.1) = any of Sspon.01G0020500-2C, Sspon.05G0027570-1B
Followed by: step 7

(7) fumarate + H2O <=> malate
Inputs: FUMA + H2O
Outputs: MAL
Takes place in: mitochondrial matrix
Catalysed by: Sspon.01G0009280-1A, fumarate hydratase activity (EC 4.2.1.2)
Where:
  MAL = (S)-malate(2-)
Followed by: step 8, step 9

(8) malate + NAD+ <=> oxaloacetate + NADH + H+
Inputs: MAL + NAD+
Outputs: OA + NADH + H+
Takes place in: mitochondrial matrix
Catalysed by: MDH, L-malate dehydrogenase (NAD+) activity (EC 1.1.1.37)
Where:
  MDH = any of Sspon.03G0010210-2B, Sspon.07G0030160-1C
Followed by: step 1

(9) MAL [mitochondrial matrix]->PYR [mitochondrial matrix]
Inputs: MAL + NAD+
Outputs: PYR + NADH + H+ + CO2
Takes place in: mitochondrial matrix
Catalysed by: Malate dehydrogenase (decarboxylating), malate dehydrogenase (decarboxylating) (NAD+) activity (EC 1.1.1.39)
Where:
  PYR = pyruvate
  Malate dehydrogenase (decarboxylating) = any of Homologues of Malate dehydrogenase (decarboxylating) (LOC_Os10g35960), Homologues of Malate dehydrogenase (decarboxylating) (LOC_Os07g31380)
  Homologues of Malate dehydrogenase (decarboxylating) (LOC_Os10g35960) = any of Sspon.01G0049950-1B, Sspon.01G0020930-2B, Sspon.01G0020930-1A, Sspon.01G0020930-3D
  Homologues of Malate dehydrogenase (decarboxylating) (LOC_Os07g31380) = any of Sspon.02G0007160-2C, Sspon.02G0007160-1A

Participating genes (38): Sspon.01G0002150-1P, Sspon.01G0002150-2B, Sspon.01G0002150-4D, Sspon.01G0009280-1A, Sspon.01G0020500-2C, Sspon.01G0020930-1A, Sspon.01G0020930-2B, Sspon.01G0020930-3D, Sspon.01G0049950-1B, Sspon.02G0004530-1A, Sspon.02G0004530-3C, Sspon.02G0007160-1A, Sspon.02G0007160-2C, Sspon.02G0052170-1C, Sspon.03G0010210-2B, Sspon.03G0014960-1A, Sspon.03G0014960-2B, Sspon.03G0014960-3C, Sspon.03G0016690-2B, Sspon.04G0015990-1A, Sspon.04G0015990-2B, Sspon.05G0004840-1A, Sspon.05G0004840-2B, Sspon.05G0004840-3D, Sspon.05G0008810-1A, Sspon.05G0008810-2C, Sspon.05G0008810-3D, Sspon.05G0027570-1B, Sspon.06G0009770-4D, Sspon.06G0009790-1A, Sspon.06G0012470-1A, Sspon.06G0012470-2B, Sspon.06G0023260-1B, Sspon.06G0023260-1P, Sspon.06G0023260-3D, Sspon.07G0030160-1C, Sspon.08G0000150-1A, Sspon.08G0000180-1A